Butanoate metabolism - Spongiibacter nanhainus
KEGG pathway snan00650
Organism: Spongiibacter nanhainus (Prokaryotes > Bacteria > other Gammaproteobacteria > Spongiibacter)
The steps and any description are KEGG's general ones. This genome's genes are matched to them by orthology.
Only part of this genome's gene assignments is listed here.
Class: Metabolism > Carbohydrate metabolism

## Reactions
Acetyl-CoA <=> Acetoacetyl-CoA. 2 Acetyl-CoA <=> CoA + Acetoacetyl-CoA (R00238, EC 2.3.1.9). Catalysed by acetyl-CoA C-acetyltransferase: I6N98_04565, I6N98_04580, I6N98_06300, I6N98_06965, I6N98_06995, I6N98_10910, I6N98_11125, I6N98_11500, I6N98_12090, I6N98_12450, I6N98_13280, I6N98_13300, I6N98_16425, I6N98_16675, I6N98_18380.
Succinate semialdehyde => Succinate. Succinate semialdehyde + NAD+ + H2O <=> Succinate + NADH + H+ (R00713, EC 1.2.1.16). Catalysed by succinate-semialdehyde dehydrogenase / glutarate-semialdehyde dehydrogenase: I6N98_06430.
Succinate semialdehyde => Succinate. Succinate semialdehyde + NADP+ + H2O <=> Succinate + NADPH + H+ (R00714, EC 1.2.1.16, 1.2.1.79). Catalysed by succinate-semialdehyde dehydrogenase / glutarate-semialdehyde dehydrogenase: I6N98_06430.
Acetoacetate => Acetoacetyl-CoA. ATP + Acetoacetate + CoA <=> AMP + Diphosphate + Acetoacetyl-CoA (R01357, EC 6.2.1.16). Catalysed by acetoacetyl-CoA synthetase: I6N98_16580.
Succinate <=> Fumarate. Quinone + Succinate <=> Hydroquinone + Fumarate (R02164, EC 1.3.5.1). Catalysed by succinate dehydrogenase flavoprotein subunit: I6N98_08320; succinate dehydrogenase cytochrome b subunit: sdhC (I6N98_08310); succinate dehydrogenase membrane anchor subunit: sdhD (I6N98_08315).
Pyruvate => (S)-2-Acetolactate. (S)-2-Acetolactate + CO2 <=> 2 Pyruvate (R00226, EC 2.2.1.6). Catalysed by acetolactate synthase I/III small subunit: ilvN (I6N98_11525).
Pyruvate => Acetyl-CoA. 2 Reduced ferredoxin + Acetyl-CoA + CO2 + 2 H+ <=> 2 Oxidized ferredoxin + Pyruvate + CoA (R01196, EC 1.2.7.11). Catalysed by 2-oxoglutarate/2-oxoacid ferredoxin oxidoreductase subunit alpha: I6N98_13505; 2-oxoglutarate/2-oxoacid ferredoxin oxidoreductase subunit beta: I6N98_13500.
Butanal => Butanoyl-CoA. Butanal + CoA + NAD+ <=> Butanoyl-CoA + NADH + H+ (R01172, EC 1.2.1.10, 1.2.1.87). Catalysed by acetaldehyde/propanal dehydrogenase: I6N98_10795.
Crotonoyl-CoA => Butanoyl-CoA. Butanoyl-CoA + NAD+ <=> Crotonoyl-CoA + NADH + H+ (R01171, EC 1.3.1.44). Catalysed by enoyl-[acyl-carrier protein] reductase / trans-2-enoyl-CoA reductase (NAD+): I6N98_06885.
Crotonoyl-CoA <=> (S)-3-Hydroxybutanoyl-CoA. (S)-3-Hydroxybutanoyl-CoA <=> Crotonoyl-CoA + H2O (R03026, EC 4.2.1.17). Catalysed by 3-hydroxyacyl-CoA dehydrogenase / enoyl-CoA hydratase / 3-hydroxybutyryl-CoA epimerase: I6N98_11120, I6N98_13305, I6N98_16420; 3-hydroxyacyl-CoA dehydrogenase / enoyl-CoA hydratase / 3-hydroxybutyryl-CoA epimerase / enoyl-CoA isomerase: fadB (I6N98_08660).
(S)-3-Hydroxybutanoyl-CoA <=> Acetoacetyl-CoA. (S)-3-Hydroxybutanoyl-CoA + NAD+ <=> Acetoacetyl-CoA + NADH + H+ (R01975, EC 1.1.1.35). Catalysed by 3-hydroxyacyl-CoA dehydrogenase / enoyl-CoA hydratase / 3-hydroxybutyryl-CoA epimerase: I6N98_11120, I6N98_13305, I6N98_16420; 3-hydroxyacyl-CoA dehydrogenase / enoyl-CoA hydratase / 3-hydroxybutyryl-CoA epimerase / enoyl-CoA isomerase: fadB; 3-hydroxyacyl-CoA dehydrogenase: I6N98_13915.
(S)-3-Hydroxybutanoyl-CoA <=> (R)-3-Hydroxybutanoyl-CoA (R03276, EC 5.1.2.3). Catalysed by 3-hydroxyacyl-CoA dehydrogenase / enoyl-CoA hydratase / 3-hydroxybutyryl-CoA epimerase: I6N98_11120, I6N98_13305, I6N98_16420; 3-hydroxyacyl-CoA dehydrogenase / enoyl-CoA hydratase / 3-hydroxybutyryl-CoA epimerase / enoyl-CoA isomerase: fadB.
